Organism: Zea mays M37W
Source: MaizeGDB_E2P2_M37W E2P2 pathway table (computationally predicted pathway/genome database)

Steps:
1. L-methionine + a 2-oxo carboxylate <=> 4-(methylsulfanyl)-2-oxobutanoate + a proteinogenic amino acid (EC 2.6.1.88)
   no enzyme is linked to this step in the database
2. 4-(methylsulfanyl)-2-oxobutanoate + acetyl-CoA + H2O => H+ + 2-(2'-methylthio)ethylmalate + coenzyme A (EC 2.3.3.c)
   enzyme: enzyme, encoded by Zm00032ab310390
3. 2-(2'-methylthio)ethylmalate <=> 2-(2'-methylthio)ethylmaleate + H2O
   no enzyme is linked to this step in the database
4. 2-(2'-methylthio)ethylmaleate + H2O <=> 3-(2'-methylthio)ethylmalate
   no enzyme is linked to this step in the database
5. 3-(2'-methylthio)ethylmalate + NAD+ => 2-[2-(methylthio)ethyl]-3-oxobutanedioate + NADH + H+ (EC 1.1.1)
   no enzyme is linked to this step in the database
6. 2-[2-(methylthio)ethyl]-3-oxobutanedioate + H+ => 5-(methylthio)-2-oxopentanoate + CO2 (spontaneous)
7. 5-(methylthio)-2-oxopentanoate + a proteinogenic amino acid <=> L-homomethionine + a 2-oxo carboxylate (EC 2.6.1)
   no enzyme is linked to this step in the database

Genes (1): Zm00032ab310390

The pathway described above is: L-homomethionine biosynthesis

Identifier: PWY-1186
Synonyms: L-methionine chain elongation pathway; methionine chain elongation pathway
Pathway class: Other Amino Acid Biosynthesis
Linked pathways: L-homomethionine -> aliphatic glucosinolate biosynthesis, side chain elongation cycle -> glucosinolate biosynthesis from homomethionine
Evidence in the reference record: experimental
References: PMID 11706188, 12049923, 17056707

Summary (from the reference record of this pathway):
Homomethionine is a non-protein amino acid. Homomethionine is synthesized from methionine via chain elongation. Transamination of methionine first forms a 2-oxo acid. The 2-oxo acid is then extended by one methyl group by a condensation reaction, an isomerization reaction, and a oxidative decarboxylation reaction. The newly formed 2-oxo acid can be transaminated to homomethionine or undergo further cycles of condensation, isomerization and oxidative decarboxylation to form di, tri, tetra, penta, and hexahomomethionines. Mono, di, tri, tetra, penta, and hexahomomethionines are precursors for aliphatic glucosinolates biosynthesis in Arabidopsis. The cytosolic recycled methionine (S-adenosyl-L-methionine cycle II), not the plastid-located de novo synthesized methionine, is believed to be the substrate for methionine chain elongation and glucosinolate biosynthesis [PMID 17056707]. First, the first enzyme in the chain elongation pathway, methionine-oxo-acid transaminase (AT-BCAT4), is cytosolic. Second, the gene expressions of AT-BCAT4 and the two cytosolic methionine synthase, involved in the SAM cycle, are strongly co-regulated.
